Organism: Aspergillus taichungensis. Proteins placed by automatic annotation (unreviewed entries).

Sub-pathway: prephenate from chorismate
Step 1 of 1: chorismate mutase (EC 5.4.99.5). Genes: BDW42DRAFT_174847 (A0A2J5HML4)
  chorismate = prephenate [RHEA:13897]

Pathway: prephenate biosynthesis (metabolic intermediate biosynthesis) in Aspergillus taichungensis.
